Regulon: Manes.13G043500 targets
Species: Manihot esculenta
Database: PlantRegMap
Method: promoter scan with the factor's binding motif, no further support

Genes with the motif in their promoter (527):
Manes.18G049500, Manes.17G017500, Manes.07G023000, Manes.02G168200, Manes.13G010600, Manes.02G007400, Manes.01G045800, Manes.05G025500, Manes.03G062700, Manes.10G131600, Manes.08G099700, Manes.18G110300, Manes.02G180100, Manes.08G083900, Manes.12G029900, Manes.15G081200, Manes.15G056900, Manes.05G066700, Manes.11G047100, Manes.06G168700, Manes.03G019400, Manes.06G071600, Manes.04G055500, Manes.01G140800, Manes.03G051300,
Manes.S040800, Manes.12G120700, Manes.05G059500, Manes.S067000, Manes.10G006400, Manes.08G135400, Manes.18G040000, Manes.11G000100, Manes.15G129200, Manes.08G051600, Manes.16G122900, Manes.02G051100, Manes.17G109900, Manes.14G072400, Manes.07G037500, Manes.15G007400, Manes.11G134800, Manes.05G054500, Manes.09G188800, Manes.08G106100, Manes.06G079400, Manes.03G168400, Manes.11G026100, Manes.02G213000, Manes.01G137000,
Manes.01G142300, Manes.04G105500, Manes.S053000, Manes.S037600, Manes.02G160000, Manes.12G056100, Manes.13G145100, Manes.01G013300, Manes.S046000, Manes.17G015500, Manes.08G014500, Manes.03G160900, Manes.15G013900, Manes.05G207500, Manes.18G110100, Manes.15G168900, Manes.13G122400, Manes.05G183400, Manes.11G044200, Manes.18G059200, Manes.09G034600, Manes.17G108400, Manes.03G126100, Manes.05G057200, Manes.11G011200,
Manes.16G103900, Manes.02G184000, Manes.17G063800, Manes.18G110600, Manes.13G081300, Manes.17G114300, Manes.11G109900, Manes.10G004200, Manes.11G016400, Manes.S040900, Manes.05G125500, Manes.09G007300, Manes.17G015300, Manes.12G001300, Manes.09G113400, Manes.05G170700, Manes.05G194000, Manes.13G040800, Manes.S047900, Manes.03G205300, Manes.15G165700, Manes.14G090400, Manes.06G018300, Manes.02G151400, Manes.12G083900,
Manes.S073300, Manes.13G092000, Manes.09G050100, Manes.03G062000, Manes.09G110100, Manes.09G153700, Manes.15G154800, Manes.13G121800, Manes.14G061900, Manes.S003100, Manes.17G072000, Manes.07G075400, Manes.14G077400, Manes.05G130000, Manes.03G045200, Manes.04G127300, Manes.02G187900, Manes.14G011000, Manes.01G113000, Manes.02G225000, Manes.09G115900, Manes.12G071700, Manes.15G018000, Manes.13G076500, Manes.01G099400,
Manes.02G114500, Manes.08G151500, Manes.02G105200, Manes.06G015200, Manes.05G200200, Manes.09G025000, Manes.05G098600, Manes.05G155900, Manes.04G106200, Manes.11G048500, Manes.13G054200, Manes.06G127300, Manes.10G088100, Manes.13G012300, Manes.01G251200, Manes.17G092900, Manes.03G200400, Manes.09G128900, Manes.02G150100, Manes.09G122800, Manes.14G149400, Manes.08G154000, Manes.09G173300, Manes.S068900, Manes.12G026000,
Manes.15G156600, Manes.10G116500, Manes.12G014200, Manes.09G145900, Manes.05G097200, Manes.11G059400, Manes.01G272100, Manes.08G173700, Manes.14G124500, Manes.07G127500, Manes.01G064600, Manes.06G011400, Manes.13G126500, Manes.14G074400, Manes.13G097900, Manes.18G071300, Manes.07G026800, Manes.18G099600, Manes.16G032900, Manes.05G016700, Manes.05G078900, Manes.04G120100, Manes.01G172800, Manes.16G096700, Manes.07G074100,
Manes.02G079900, Manes.02G098200, Manes.17G034700, Manes.02G109000, Manes.03G210900, Manes.01G195300, Manes.09G011000, Manes.03G091200, Manes.16G013100, Manes.02G130500, Manes.11G157100, Manes.05G046600, Manes.08G122100, Manes.03G141100, Manes.15G057500, Manes.16G026000, Manes.16G113600, Manes.14G138300, Manes.05G139000, Manes.07G141000, Manes.03G201200, Manes.03G091800, Manes.01G089400, Manes.02G220800, Manes.15G069300,
Manes.02G153600, Manes.10G147100, Manes.12G055000, Manes.05G148800, Manes.11G023400, Manes.06G002900, Manes.02G022900, Manes.11G091900, Manes.16G081800, Manes.07G020900, Manes.02G025900, Manes.02G106600, Manes.05G107800, Manes.01G094400, Manes.01G097800, Manes.17G093200, Manes.10G047300, Manes.01G249500, Manes.14G062500, Manes.07G084900, Manes.02G073500, Manes.02G180900, Manes.01G088300, Manes.09G162400, Manes.01G067500,
Manes.08G122500, Manes.06G098700, Manes.11G010900, Manes.13G121600, Manes.11G136900, Manes.11G056400, Manes.07G080000, Manes.17G093400, Manes.05G094100, Manes.12G053200, Manes.12G100000, Manes.02G177200, Manes.15G102300, Manes.05G047700, Manes.01G035000, Manes.14G109600, Manes.17G011800, Manes.07G054900, Manes.17G054600, Manes.13G001800, Manes.03G009900, Manes.01G160400, Manes.17G097700, Manes.08G133800, Manes.08G143800,
Manes.05G198300, Manes.11G043000, Manes.13G155000, Manes.15G132000, Manes.12G026600, Manes.04G153100, Manes.18G002400, Manes.16G073400, Manes.07G042300, Manes.08G049200, Manes.17G089800, Manes.04G009300, Manes.03G176200, Manes.01G240200, Manes.01G088100, Manes.08G034800, Manes.04G150900, Manes.10G002900, Manes.17G116800, Manes.01G163500, Manes.07G127600, Manes.09G063100, Manes.10G093600, Manes.09G116800, Manes.17G032100,
Manes.14G037800, Manes.09G103300, Manes.06G123100, Manes.01G256700, Manes.15G089700, Manes.18G120200, Manes.03G205100, Manes.18G129000, Manes.02G132700, Manes.03G045300, Manes.15G191700, Manes.13G151200, Manes.01G111500, Manes.10G113900, Manes.01G263100, Manes.12G156200, Manes.06G031000, Manes.12G135200, Manes.17G004200, Manes.08G094100, Manes.01G099900, Manes.11G047400, Manes.01G209400, Manes.11G092700, Manes.15G057600,
Manes.06G018400, Manes.07G143600, Manes.03G203700, Manes.07G029600, Manes.01G211800, Manes.05G080500, Manes.07G001600, Manes.16G050500, Manes.08G081100, Manes.05G058900, Manes.S085900, Manes.04G163700, Manes.08G059200, Manes.17G115800, Manes.02G071000, Manes.01G069500, Manes.07G012300, Manes.01G219400, Manes.03G204800, Manes.05G187600, Manes.12G042400, Manes.03G031700, Manes.17G079800, Manes.17G063100, Manes.04G077200,
Manes.04G102900, Manes.14G171200, Manes.07G043300, Manes.05G149100, Manes.04G020100, Manes.03G016400, Manes.06G063200, Manes.02G086100, Manes.16G067200, Manes.11G144100, Manes.02G081600, Manes.08G089500, Manes.06G150000, Manes.01G013200, Manes.04G026800, Manes.06G085100, Manes.05G018300, Manes.07G030200, Manes.11G045200, Manes.02G181000, Manes.14G052900, Manes.15G091500, Manes.01G122700, Manes.14G034700, Manes.10G028300,
Manes.01G084400, Manes.08G173900, Manes.15G031600, Manes.03G036700, Manes.16G046400, Manes.14G148600, Manes.11G061700, Manes.13G002200, Manes.11G067200, Manes.10G053400, Manes.16G094700, Manes.16G050400, Manes.18G041300, Manes.09G157200, Manes.14G149500, Manes.02G193000, Manes.03G152900, Manes.17G051700, Manes.12G148300, Manes.18G001000, Manes.13G140100, Manes.06G103300, Manes.13G114800, Manes.01G051100, Manes.13G094000,
Manes.16G081700, Manes.07G074600, Manes.09G022200, Manes.15G052200, Manes.06G127700, Manes.15G154900, Manes.15G026800, Manes.03G177300, Manes.09G066700, Manes.03G073500, Manes.07G033500, Manes.10G070900, Manes.18G030000, Manes.03G146800, Manes.14G086000, Manes.01G178800, Manes.18G107300, Manes.01G099300, Manes.09G173200, Manes.01G149600, Manes.02G197100, Manes.10G040800, Manes.03G036500, Manes.01G234700, Manes.04G019100,
Manes.02G068000, Manes.03G018900, Manes.11G046900, Manes.12G097800, Manes.16G011800, Manes.01G222900, Manes.08G007900, Manes.04G107800, Manes.03G102800, Manes.09G068500, Manes.01G194700, Manes.03G029400, Manes.01G005000, Manes.15G052000, Manes.S045900, Manes.06G148000, Manes.11G133700, Manes.07G110000, Manes.05G174600, Manes.01G098200, Manes.11G128600, Manes.14G149800, Manes.02G120100, Manes.18G027400, Manes.07G089300,
Manes.02G174500, Manes.05G001500, Manes.13G077300, Manes.04G059100, Manes.12G148200, Manes.16G036400, Manes.05G199800, Manes.02G190200, Manes.18G092000, Manes.03G020400, Manes.01G238900, Manes.03G171800, Manes.04G159600, Manes.02G169200, Manes.09G146200, Manes.02G013200, Manes.11G021200, Manes.03G171600, Manes.05G059700, Manes.02G036200, Manes.06G016100, Manes.18G032200, Manes.08G121900, Manes.S003500, Manes.16G039000,
Manes.09G168400, Manes.01G187100, Manes.11G080300, Manes.S022000, Manes.10G072400, Manes.10G132400, Manes.11G029700, Manes.02G122800, Manes.01G231300, Manes.14G156300, Manes.08G057200, Manes.S051300, Manes.11G115200, Manes.10G032500, Manes.09G044000, Manes.06G088300, Manes.14G162600, Manes.12G086100, Manes.03G052700, Manes.10G097600, Manes.07G006700, Manes.09G157300, Manes.03G049200, Manes.01G262800, Manes.01G110400,
Manes.05G074800, Manes.S069000, Manes.12G077100, Manes.15G010000, Manes.04G063300, Manes.02G205000, Manes.12G073600, Manes.09G101000, Manes.03G123400, Manes.13G083900, Manes.01G210200, Manes.13G036400, Manes.10G117700, Manes.07G065800, Manes.13G043400, Manes.03G085000, Manes.02G070700, Manes.08G034000, Manes.S059700, Manes.16G043900, Manes.17G069900, Manes.11G041900, Manes.01G162500, Manes.03G081200, Manes.04G069800,
Manes.08G001700, Manes.02G003300, Manes.13G130200, Manes.12G134000, Manes.15G159100, Manes.12G097900, Manes.03G149500, Manes.12G146300, Manes.17G093300, Manes.09G055200, Manes.S036300, Manes.03G039000, Manes.15G057400, Manes.01G258300, Manes.11G047500, Manes.06G157200, Manes.02G167700, Manes.01G024300, Manes.16G111000, Manes.09G159400, Manes.01G149500, Manes.02G062000, Manes.06G093600, Manes.07G080100, Manes.03G185000,
Manes.02G072200, Manes.01G165400
